Arginine and proline metabolism - Sediminispirochaeta smaragdinae
KEGG pathway ssm00330
Organism: Sediminispirochaeta smaragdinae (Prokaryotes > Bacteria > Spirochaetota > Sediminispirochaeta)
Genes are placed on KEGG's reference pathway by orthology. The organism may not use every step.
Class: Metabolism > Amino acid metabolism

Proline biosynthesis, glutamate => proline (module M00015, complete in this genome)
1. L-Glutamate => L-Glutamyl 5-phosphate. ATP + L-Glutamate <=> ADP + L-Glutamyl 5-phosphate (R00239, EC 2.7.2.11). Catalysed by glutamate 5-kinase: Spirs_2934.
2. L-Glutamyl 5-phosphate => L-Glutamate 5-semialdehyde. L-Glutamate 5-semialdehyde + Orthophosphate + NADP+ <=> L-Glutamyl 5-phosphate + NADPH + H+ (R03313, EC 1.2.1.41). Catalysed by glutamate-5-semialdehyde dehydrogenase: Spirs_2935.
3. L-Glutamate 5-semialdehyde <=> (S)-1-Pyrroline-5-carboxylate. L-Glutamate 5-semialdehyde <=> (S)-1-Pyrroline-5-carboxylate + H2O (R03314). Non-enzymatic.
4. (S)-1-Pyrroline-5-carboxylate <=> L-Proline. L-Proline + NADP+ <=> (S)-1-Pyrroline-5-carboxylate + NADPH + H+ (R01251, EC 1.5.1.2). Catalysed by pyrroline-5-carboxylate reductase: Spirs_2903.

Further reactions
  L-Arginine => Agmatine. L-Arginine <=> Agmatine + CO2 (R00566, EC 4.1.1.19). Catalysed by arginine decarboxylase: Spirs_3255.
  N4-Acetylaminobutanal => 4-Acetamidobutanoate. N4-Acetylaminobutanal + NAD+ + H2O <=> 4-Acetamidobutanoate + NADH + H+ (R05050, EC 1.2.1.3). Catalysed by aldehyde dehydrogenase (NAD+): Spirs_0789, Spirs_2638, Spirs_2741.
  (S)-1-Pyrroline-5-carboxylate <=> L-Proline. L-Proline + NAD+ <=> (S)-1-Pyrroline-5-carboxylate + NADH + H+ (R01248, EC 1.5.1.2). Catalysed by pyrroline-5-carboxylate reductase: Spirs_2903.
  4-Aminobutyraldehyde => 4-Aminobutanoate. 4-Aminobutyraldehyde + NADP+ + H2O <=> 4-Aminobutanoate + NADPH + H+ (R01986, EC 1.2.1.3). Catalysed by aldehyde dehydrogenase (NAD+): Spirs_0789, Spirs_2638, Spirs_2741.
  4-Aminobutyraldehyde => 4-Aminobutanoate. 4-Aminobutyraldehyde + NAD+ + H2O <=> 4-Aminobutanoate + NADH + H+ (R02549, EC 1.2.1.3). Catalysed by aldehyde dehydrogenase (NAD+): Spirs_0789, Spirs_2638, Spirs_2741.
  Agmatine => N1-[(S)-3-amino-3-carboxypropyl]agmatine. N1-[(S)-3-amino-3-carboxypropyl]agmatine + NADP+ + H2O <=> Agmatine + L-Aspartate 4-semialdehyde + NADPH + H+ (R13291, EC 1.5.1.55). Catalysed by carboxyaminopropylagmatine dehydrogenase: Spirs_0908.
  N1-[(S)-3-amino-3-carboxypropyl]agmatine => N1-(3-Aminopropyl)agmatine. N1-[(S)-3-amino-3-carboxypropyl]agmatine <=> N1-(3-Aminopropyl)agmatine + CO2 (R13284, EC 4.1.1.127). Catalysed by carboxyaminopropylagmatine decarboxylase: Spirs_0907.
  N1-(3-Aminopropyl)agmatine => Urea + Spermidine. N1-(3-Aminopropyl)agmatine + H2O <=> Spermidine + Urea (R10347, EC 3.5.3.24). Catalysed by N1-aminopropylagmatine ureohydrolase: Spirs_0906.
  Creatinine <=> Creatine. Creatinine + H2O <=> Creatine (R01884, EC 3.5.2.10). Catalysed by creatinine amidohydrolase: Spirs_0030, Spirs_1206, Spirs_3014.
  Creatinine => N-Methylhydantoin. Creatinine + H2O <=> N-Methylhydantoin + Ammonia (R02922, EC 3.5.4.21). Catalysed by cytosine/creatinine deaminase: Spirs_0110, Spirs_1052.
  L-1-Pyrroline-3-hydroxy-5-carboxylate => Hydroxyproline. Hydroxyproline + NAD+ <=> L-1-Pyrroline-3-hydroxy-5-carboxylate + NADH + H+ (R03291, EC 1.5.1.2). Catalysed by pyrroline-5-carboxylate reductase: Spirs_2903.
  L-1-Pyrroline-3-hydroxy-5-carboxylate => Hydroxyproline. Hydroxyproline + NADP+ <=> L-1-Pyrroline-3-hydroxy-5-carboxylate + NADPH + H+ (R03293, EC 1.5.1.2). Catalysed by pyrroline-5-carboxylate reductase: Spirs_2903.
  L-erythro-4-Hydroxyglutamate => (4R)-4-Hydroxy-2-oxoglutarate. L-erythro-4-Hydroxyglutamate + 2-Oxoglutarate <=> (4R)-4-Hydroxy-2-oxoglutarate + L-Glutamate (R05052, EC 2.6.1.1). Catalysed by aspartate aminotransferase: Spirs_3996; aspartate aminotransferase: Spirs_0233.

Modules complete in this genome
  Proline biosynthesis, glutamate => proline (M00015)
